Cell cycle organisation > mitosis and meiosis > sister chromatid separation > spindle assembly checkpoint machinery > checkpoint protein (MAD3/BUBR1)
Zea mays, MapMan bin assignment (PLAZA 5.0)

Identifier: 13.3.4.5.5
Parent bin: Cell cycle organisation > mitosis and meiosis > sister chromatid separation > spindle assembly checkpoint machinery

Genes assigned to this bin (2):
- LOC100193966 (Mitotic spindle checkpoint protein BUBR1)
- LOC103640678 (probable inactive serine/threonine-protein kinase bub1)
